Metabolism of other amino acids in Ictalurus punctatus
Subsystem of 7998 (GEMsforTrophicLevels), a genome-scale metabolic model of Ictalurus punctatus. It holds 20 reactions and 28 genes.

reaction | equation | compartment | EC | gene rule | PMID
HMR_7128 | ATP + H+ + selenate → adenylylselenate + PPi | cytosol | 2.7.7.4 | ENSIPUG00000003346 or ENSIPUG00000008270 | -
HMR_7129 | adenylylselenate + ATP → 3-phosphoadenylylselenate + ADP + H+ | cytosol | 2.7.1.25 | ENSIPUG00000003346 or ENSIPUG00000008270 | -
HMR_7130 | 3-phosphoadenylylselenate + NADPH → H+ + NADP+ + PAP + selenite | cytosol | - | - | -
HMR_7131 | 4 H+ + 3 NADPH + selenite ⇌ 3 H2O + 3 NADP+ + selenide | cytosol | 1.8.1.9 | ENSIPUG00000017765 or ENSIPUG00000023092 | -
HMR_7132 | ATP + H2O + selenide → AMP + Pi + selenophosphate | cytosol | 2.7.9.3 | ENSIPUG00000007552 or ENSIPUG00000013167 | -
HMR_7133 | alanine + H+ + pyridoxal-phosphate + selenide ⇌ pyridoxine-phosphate + selenocysteine | cytosol | 4.4.1.16 | ENSIPUG00000014542 | -
HMR_7134 | H2O + selenocystathionine ⇌ 2-oxobutyrate + H+ + NH3 + selenocysteine | cytosol | 4.4.1.1 | ENSIPUG00000022558 | -
HMR_7137 | H2O + selenomethionine ⇌ 2-oxobutyrate + H+ + methaneselenol + NH3 | cytosol | 4.4.1.1 | ENSIPUG00000022558 | -
HMR_7140 | H+ + SAH + se-methyl-L-selenocysteine ⇌ SAM + selenocysteine | cytosol | 2.1.1.9 | - | -
HMR_7135 | H2O + selenocystathionine → selenohomocysteine + serine | cytosol | 4.2.1.22 | ENSIPUG00000009491 or ENSIPUG00000013909 | -
HMR_7136 | H2O + se-adenosyl-L-selenohomocysteine ⇌ adenosine + selenohomocysteine | cytosol | 3.3.1.1 | ENSIPUG00000004278 or ENSIPUG00000004424 or ENSIPUG00000006946 or ENSIPUG00000013498 | -
HMR_7139 | ATP + H2O + selenomethionine ⇌ Pi + PPi + se-adenosylselenomethionine | cytosol | 2.5.1.6 | ENSIPUG00000005424 or ENSIPUG00000020248 or ENSIPUG00000020619 or ENSIPUG00000024182 | -
HMR_7141 | H2O + se-methyl-L-selenocysteine → H+ + methaneselenol + NH3 + pyruvate | cytosol | 4.4.1.16 | ENSIPUG00000014542 | -
HMR_7620 | ATP + selenomethionine + tRNA(met) → AMP + PPi + selenomethionyl-tRNA(met) | cytosol | 6.1.1.10 | ENSIPUG00000009852 or ENSIPUG00000024410 or ENSIPUG00000024413 | -
HMR_7647 | D-alanine + H2O + O2 → H+ + H2O2 + NH3 + pyruvate | peroxisome | 1.4.3.3 | ENSIPUG00000021057 | -
HMR_8640 | DNA + se-adenosylselenomethionine → DNA-5-methylcytosine + H+ + se-adenosyl-L-selenohomocysteine | nucleus | 2.1.1.37 | (ENSIPUG00000004818 and ENSIPUG00000011108) or ENSIPUG00000000469 or ENSIPUG00000012194 or ENSIPUG00000012999 or ENSIPUG00000023584 | -
HMR_8689 | D-arginine + H2O + O2 → 5-guanidino-2-oxopentanoate + H+ + H2O2 + NH3 | peroxisome | 1.4.3.3 | ENSIPUG00000021057 | -
HMR_8690 | D-ornithine + H2O + O2 → 5-amino-2-oxopentanoic acid + H+ + H2O2 + NH3 | peroxisome | 1.4.3.3 | ENSIPUG00000021057 | -
Methionine Synthase | 5-methyl-THF + selenohomocysteine → H+ + THF + selenomethionine | nucleus | 2.1.1.13 | - | -
Methionine Synthase | 5-methyl-THF + selenohomocysteine → H+ + selenomethionine + THF | endoplasmic reticulum | 2.1.1.13 | - | -